1841481 (GEMsforTrophicLevels): Tricarboxylic acid cycle and glyoxylate/dicarboxylate metabolism
Organism: Seriola lalandi dorsalis
47 reactions and 64 genes.

1. HMR_4111, EC 1.1.1.42
   H+ + oxalosuccinate -> AKG + CO2  (cytosol)
   Genes: idh2 or LOC111659144 or idh1
   Evidence: PMID 16489927, 9866202

2. HMR_4112, EC 1.1.1.42
   H+ + oxalosuccinate -> AKG + CO2  (mitochondria)
   Genes: idh2 or LOC111659144 or idh1
   Evidence: PMID 16489927, 9866202

3. HMR_4209, EC 1.2.4.2
   AKG + H+ + thiamin-PP -> 3-carboxy-1-hydroxypropyl-ThPP + CO2  (mitochondria)
   Genes: dhtkd1 or LOC111647406 or ogdhb or ogdhl
   Evidence: PMID 10676873, 3207422

4. HMR_6413, EC 1.2.4.2
   3-carboxy-1-hydroxypropyl-ThPP + lipoamide -> S-succinyldihydrolipoamide + thiamin-PP  (mitochondria)
   Genes: dhtkd1 or LOC111647406 or ogdhb or ogdhl
   Evidence: PMID 10676873

5. HMR_6414, EC 2.3.1.61
   CoA + S-succinyldihydrolipoamide <-> dihydrolipoamide + succinyl-CoA  (mitochondria)
   Genes: dlst
   Evidence: PMID 8076640, 9620315

6. HMR_3787, EC 2.8.3.5
   acetoacetate + succinyl-CoA -> acetoacetyl-CoA + succinate  (mitochondria)
   Genes: oxct1a
   Evidence: PMID 8751852

7. HMR_4147, EC 6.2.1.4
   CoA + GTP + succinate <-> GDP + Pi + succinyl-CoA  (mitochondria)
   Genes: (suclg1 and suclg2) or (suclg1 and sucla2)
   Evidence: PMID 2943604, 3422742, 3956747, 9765291

8. HMR_4152, EC 6.2.1.5
   ADP + Pi + succinyl-CoA <-> ATP + CoA + succinate  (mitochondria)
   Genes: (suclg1 and suclg2) or (suclg1 and sucla2)
   Evidence: PMID 2943604, 3956747, 9765291

9. HMR_4652, EC 1.3.5.1
   fumarate + ubiquinol <-> succinate + ubiquinone  (mitochondria)
   Genes: (LOC111650006 or sdhb) and sdhdb and sdhc and sdha
   Evidence: PMID 2843227

10. HMR_8743, EC 1.3.5.1
   FADH2 + fumarate <-> FAD + succinate  (mitochondria)
   Genes: (LOC111650006 or sdhb) and sdhdb and sdhc and sdha

11. HMR_5297, EC 1.2.4.2
   AKG + CoA + NAD+ -> CO2 + NADH + succinyl-CoA  (mitochondria)
   Genes: (LOC111647406 or ogdhb) and dld and dlst
   Evidence: PMID 18004749, 18206986, 3207422

12. HMR_6411, EC 1.2.4.2
   AKG + H+ + lipoamide -> CO2 + S-succinyldihydrolipoamide  (mitochondria)
   Genes: dhtkd1 or LOC111647406 or ogdhb or ogdhl
   Evidence: PMID 10676873

13. HMR_4113, EC 1.1.1.42
   H+ + oxalosuccinate -> AKG + CO2  (peroxisome)
   Genes: idh2 or LOC111659144 or idh1
   Evidence: PMID 16489927, 9866202

14. HMR_4149, EC 2.3.3.8
   ATP + citrate + CoA -> acetyl-CoA + ADP + OAA + Pi  (cytosol)
   Genes: aclya or aclyb
   Evidence: PMID 1371749, 7417478

15. HMR_4139, EC 1.1.1.37
   H+ + NADH + OAA <-> malate + NAD+  (cytosol)
   Genes: mdh1b or mdh1ab or LOC111658337
   Evidence: PMID 6625603, 7305925

16. HMR_4408, EC 4.2.1.2
   fumarate + H2O <-> malate  (cytosol)
   Genes: LOC111654281 or LOC111663938 or LOC111669497
   Evidence: PMID 7287666

17. HMR_4410, EC 4.2.1.2
   fumarate + H2O <-> malate  (mitochondria)
   Genes: LOC111654281 or LOC111663938 or LOC111669497
   Evidence: PMID 7287666

18. HMR_4141, EC 1.1.1.37
   H+ + NADH + OAA <-> malate + NAD+  (mitochondria)
   Genes: mdh2
   Evidence: PMID 6625603, 7305925

19. HMR_4454, EC 4.2.1.3
   citrate <-> isocitrate  (cytosol)
   Genes: ireb2 or aco1
   Evidence: PMID 15263083, 16511074

20. HMR_0710, EC 1.1.1.42
   isocitrate + NADP+ -> AKG + CO2 + NADPH  (cytosol)
   Genes: idh2 or LOC111659144 or idh1
   Evidence: PMID 10521434, 15173171

21. HMR_4585, EC 1.1.1.42
   H+ + NADPH + oxalosuccinate <-> isocitrate + NADP+  (cytosol)
   Genes: idh2 or LOC111659144 or idh1
   Evidence: PMID 10521434, 16489927, 9866202

22. HMR_4458, EC 4.2.1.3
   cis-aconitate + H2O <-> citrate  (mitochondria)
   Genes: aco2 or aco1 or LOC111647573
   Evidence: PMID 15263083, 16511074

23. HMR_4145, EC 2.3.3.1, 2.3.3.3
   citrate + CoA + H+ <-> acetyl-CoA + H2O + OAA  (mitochondria)
   Genes: cs
   Evidence: PMID 12549038

24. HMR_4456, EC 4.2.1.3
   citrate <-> isocitrate  (mitochondria)
   Genes: aco2 or aco1 or LOC111647573
   Evidence: PMID 15263083, 16511074

25. HMR_3957, EC 1.1.1.41
   isocitrate + NAD+ -> AKG + CO2 + NADH  (mitochondria)
   Genes: LOC111644168 or LOC111664213 or idh3g or LOC111650732 or idh3b or idh3a

26. HMR_3958, EC 1.1.1.42
   isocitrate + NADP+ -> AKG + CO2 + NADPH  (mitochondria)
   Genes: idh2 or LOC111659144 or idh1

27. HMR_4586, EC 1.1.1.42
   H+ + NADPH + oxalosuccinate <-> isocitrate + NADP+  (mitochondria)
   Genes: idh2 or LOC111659144 or idh1
   Evidence: PMID 10521434, 16489927, 9866202

28. HMR_4588, EC 1.1.1.42
   H+ + NADH + oxalosuccinate <-> isocitrate + NAD+  (mitochondria)
   Genes: idh2 or LOC111659144 or idh1
   Evidence: PMID 10521434, 16489927, 18484410, 9866202

29. HMR_4589, EC 4.2.1.3
   cis-aconitate + H2O <-> isocitrate  (mitochondria)
   Genes: aco2 or aco1 or LOC111647573
   Evidence: PMID 15263083, 16511074

30. HMR_5294, EC 4.1.-.-
   citrate -> acetate + OAA  (mitochondria)
   Genes: clybl
   Evidence: PMID 11741334

31. HMR_4465, EC 1.1.1.79, 1.1.1.81
   H+ + hydroxypyruvate + NADPH -> glycerate + NADP+  (cytosol)
   Genes: grhpra
   Evidence: PMID 2689175, 4835376, 8120891, 9463747

32. HMR_8781
   ATP + glycerate -> 2-phospho-D-glycerate + ADP + H+  (cytosol)

33. HMR_4587, EC 1.1.1.42
   H+ + NADPH + oxalosuccinate <-> isocitrate + NADP+  (peroxisome)
   Genes: idh2 or LOC111659144 or idh1
   Evidence: PMID 10521434, 16489927, 9866202

34. HMR_7706, EC 1.1.3.15
   glycolate + O2 -> glyoxalate + H2O2  (peroxisome)
   Genes: hao2 or hao1

35. HMR_7704, EC 1.1.3.15
   glyoxalate + H2O + O2 -> H+ + H2O2 + oxalate  (peroxisome)
   Genes: hao2 or hao1

36. HMR_8772, EC 2.7.1.3
   ATP + D-xylulose -> ADP + D-xylulose-1-phosphate + H+  (cytosol)
   Genes: khk or LOC111651888

37. HMR_8773, EC 4.1.2.13
   D-xylulose-1-phosphate <-> DHAP + glycolaldehyde  (cytosol)
   Genes: aldob or ENSSLDG00000009147 or aldoab or LOC111653854 or aldocb

38. HMR_8775, EC 1.2.1.4, 1.2.1.5
   glycolaldehyde + H2O + NAD+ -> glycolate + 2 H+ + NADH  (cytosol)
   Genes: ENSSLDG00000007344 or LOC111665468 or LOC111665465 or aldh3b1 or aldh3a2b or aldh7a1 or aldh9a1a.1 or aldh9a1b or aldh1a3 or aldh3b4

39. HMR_8774
   H+ + hydroxypyruvate -> CO2 + glycolaldehyde  (cytosol)

40. HMR_8777
   H+ + hydroxypyruvate -> CO2 + glycolaldehyde  (mitochondria)

41. HMR_8778, EC 1.2.1.3
   glycolaldehyde + H2O + NAD+ -> glycolate + 2 H+ + NADH  (mitochondria)
   Genes: LOC111664168 or LOC111665468 or LOC111665465 or aldh3a2b or aldh7a1 or aldh9a1a.1 or aldh9a1b

42. HMR_8779
   glyoxalate + H+ + NADPH -> glycolate + NADP+  (mitochondria)
   Genes: grhpra

43. HMR_8780, EC 1.1.1.27
   glyoxalate + H2O + NAD+ -> 2 H+ + NADH + oxalate  (cytosol)
   Genes: ENSSLDG00000000651 or ldhd or uevld

44. HMR_8782, EC 1.1.1.79, 1.1.1.81
   H+ + hydroxypyruvate + NADH -> glycerate + NAD+  (cytosol)
   Genes: grhpra

45. Hydroxypyruvate Reductase (NADH) (HPYRR2x), EC 1.1.1.27
   3 H+ + 2 hydroxypyruvate + NADH -> NAD+ + 2 (S)-Glycerate  (cytosol)
   Genes: (ENSSLDG00000000651 and ldha) or ENSSLDG00000000651 or ldhd or ldha
   Evidence: PMID 14635115, 5635456

46. Malate Dehydrogenase, Peroxisomal (MDHx)
   NAD+ + malate <-> H+ + NADH + OAA  (peroxisome)
   Evidence: PMID 17173541

47. Citrate Lyase (CITL), EC 4.1.3.6
   citrate -> acetate + OAA  (cytosol)
   Genes: clybl
   Evidence: PMID 11741334

Genes: idh2, LOC111659144, idh1, oxct1a, LOC111644168, LOC111664213, idh3g, LOC111650732, idh3b, idh3a, mdh1b, mdh1ab, LOC111658337, mdh2, cs, suclg1, suclg2, sucla2, aclya, aclyb, dhtkd1, LOC111647406, ogdhb, ogdhl, LOC111654281, LOC111663938, LOC111669497, ireb2, aco1, aco2, LOC111647573, grhpra, LOC111650006, sdhb, sdhdb, sdhc, sdha, clybl, dld, dlst, hao2, hao1, khk, LOC111651888, aldob, ENSSLDG00000009147, aldoab, LOC111653854, aldocb, ENSSLDG00000007344, LOC111665468, LOC111665465, aldh3b1, aldh3a2b, aldh7a1, aldh9a1a.1, aldh9a1b, aldh1a3, aldh3b4, LOC111664168, ENSSLDG00000000651, ldhd, uevld, ldha